Isopentenyl diphosphate biosynthesis via DXP pathway in Proteiniclasticum ruminis

Class: Isoprenoid biosynthesis. Proteins placed by automatic annotation (unreviewed entries).

Sub-pathway: isopentenyl diphosphate from 1-deoxy-D-xylulose 5-phosphate
Step 1 of 6: 1-deoxy-D-xylulose-5-phosphate reductoisomerase (EC 1.1.1.267). Genes: dxr (SAMN04488695_101536, A0A1I4YET4)
  2-C-methyl-D-erythritol 4-phosphate + NADP(+) = 1-deoxy-D-xylulose 5-phosphate + NADPH + H(+) [RHEA:13717]
Step 2 of 6: 2-C-methyl-D-erythritol 4-phosphate cytidylyltransferase (EC 2.7.7.60). Genes: ispD (SAMN04488695_11917, A0A1I5EPJ9)
  2-C-methyl-D-erythritol 4-phosphate + CTP + H(+) = 4-CDP-2-C-methyl-D-erythritol + diphosphate [RHEA:13429]
Step 3 of 6: 4-(cytidine 5'-diphospho)-2-C-methyl-D-erythritol kinase (EC 2.7.1.148). Genes: ispE (SAMN04488695_101789, A0A1I4YTR0)
  4-CDP-2-C-methyl-D-erythritol + ATP = 4-CDP-2-C-methyl-D-erythritol 2-phosphate + ADP + H(+) [RHEA:18437]
Step 4 of 6: 2-C-methyl-D-erythritol 2,4-cyclodiphosphate synthase (EC 4.6.1.12). Genes: ispF (SAMN04488695_104147, A0A1I5BD04)
  4-CDP-2-C-methyl-D-erythritol 2-phosphate = 2-C-methyl-D-erythritol 2,4-cyclic diphosphate + CMP [RHEA:23864]
Step 5 of 6: (E)-4-hydroxy-3-methylbut-2-enyl-diphosphate synthase (flavodoxin) (EC 1.17.7.3). Genes: ispG (SAMN04488695_101534, A0A1I4YEN8)
  (2E)-4-hydroxy-3-methylbut-2-enyl diphosphate + oxidized [flavodoxin] + H2O + 2 H(+) = 2-C-methyl-D-erythritol 2,4-cyclic diphosphate + reduced [flavodoxin] [RHEA:43604]
Step 6 of 6: 4-hydroxy-3-methylbut-2-enyl diphosphate reductase (EC 1.17.7.4). Genes: ispH (SAMN04488695_101387, A0A1I4Y470)
  dimethylallyl diphosphate + 2 oxidized [2Fe-2S]-[ferredoxin] + H2O = (2E)-4-hydroxy-3-methylbut-2-enyl diphosphate + 2 reduced [2Fe-2S]-[ferredoxin] + 2 H(+) [RHEA:24825]
  isopentenyl diphosphate + 2 oxidized [2Fe-2S]-[ferredoxin] + H2O = (2E)-4-hydroxy-3-methylbut-2-enyl diphosphate + 2 reduced [2Fe-2S]-[ferredoxin] + 2 H(+) [RHEA:24488]
